Organism: Neolentinus lepideus HHB14362 ss-1. Proteins placed by automatic annotation (unreviewed entries).

Member: thymidylate synthase (EC 2.1.1.45). Genes: NEOLEDRAFT_1119921 (A0A165QAV0)
  dUMP + (6R)-5,10-methylene-5,6,7,8-tetrahydrofolate = 7,8-dihydrofolate + dTMP [RHEA:12104]

Pathway: dTTP biosynthesis (pyrimidine metabolism) in Neolentinus lepideus HHB14362 ss-1.
